Glycerophospholipid metabolism in Sinanaerobacter chloroacetimidivorans

Class: Membrane lipid metabolism. Proteins placed by automatic annotation (unreviewed entries).

Member: glycerol-3-phosphate dehydrogenase [NAD(P)(+)] (EC 1.1.1.94); glycerol-3-phosphate dehydrogenase (NAD(+)) (EC 1.1.1.8). Genes: gpsA (KCX82_13250, A0A8J7W1U8)
  sn-glycerol 3-phosphate + NAD(+) = dihydroxyacetone phosphate + NADH + H(+) [RHEA:11092]
  sn-glycerol 3-phosphate + NADP(+) = dihydroxyacetone phosphate + NADPH + H(+) [RHEA:11096]
